Organism: Pandoraea aquatica. Proteins placed by automatic annotation (unreviewed entries).

Sub-pathway: L-valine from pyruvate
Step 1 of 4: acetolactate synthase (EC 2.2.1.6). Genes: PAQ31011_00544 (A0A5E4S3C8), PAQ31011_00960 (A0A5E4SPE3), ilvH (PAQ31011_00959, A0A5E4SUR8)
  2 pyruvate + H(+) = (2S)-2-acetolactate + CO2 [RHEA:25249]
Step 2 of 4: ketol-acid reductoisomerase (NADP(+)) (EC 1.1.1.86); ketol-acid reductoisomerase [NAD(P)(+)] (EC 1.1.1.383). Genes: ilvC (PAQ31011_00958, A0A5E4SPA6)
  (2R)-2,3-dihydroxy-3-methylbutanoate + NADP(+) = (2S)-2-acetolactate + NADPH + H(+) [RHEA:22068]
  (2R,3R)-2,3-dihydroxy-3-methylpentanoate + NADP(+) = (S)-2-ethyl-2-hydroxy-3-oxobutanoate + NADPH + H(+) [RHEA:13493]
Step 3 of 4: dihydroxy-acid dehydratase (EC 4.2.1.9). Genes: ilvD (PAQ31011_04309, A0A5E4Y5K1), ilvD (PAQ31011_04926, A0A5E4YZ67)
  (2R)-2,3-dihydroxy-3-methylbutanoate = 3-methyl-2-oxobutanoate + H2O [RHEA:24809]
  (2R,3R)-2,3-dihydroxy-3-methylpentanoate = (S)-3-methyl-2-oxopentanoate + H2O [RHEA:27694]
Step 3 of 4: dihydroxy-acid dehydratase (EC 4.2.1.9). Genes: ilvD (PAQ31011_04310, A0A5E4Y5M1)
  (2R,3R)-2,3-dihydroxy-3-methylpentanoate = (S)-3-methyl-2-oxopentanoate + H2O [RHEA:27694]
  (2R)-2,3-dihydroxy-3-methylbutanoate = 3-methyl-2-oxobutanoate + H2O [RHEA:24809]
Step 4 of 4: branched-chain-amino-acid transaminase (EC 2.6.1.42). Genes: PAQ31011_01814 (A0A5E4U6K9)
  L-isoleucine + 2-oxoglutarate = (S)-3-methyl-2-oxopentanoate + L-glutamate [RHEA:24801]
  L-valine + 2-oxoglutarate = 3-methyl-2-oxobutanoate + L-glutamate [RHEA:24813]
  L-leucine + 2-oxoglutarate = 4-methyl-2-oxopentanoate + L-glutamate [RHEA:18321]

Pathway: L-valine biosynthesis (amino-acid biosynthesis) in Pandoraea aquatica.
